Amino acids and related molecules in Desulfotomaculum ruminis DSM 2154
Subsystem of EMBL GEMs Desulfotomaculum ruminis DSM 2154, a genome-scale metabolic model of Desulfotomaculum ruminis DSM 2154. It holds 18 reactions and 12 genes.
The model file names no subsystems; reactions are grouped by the subsystem or pathway that their identifiers have in BiGG, VMH, KEGG or MetaCyc, so a group may be only a fragment of its pathway.

1. Tetrahydrodipicolinate acetyltransferase, EC 2.3.1.-, 2.3.1.89
   Acetyl-CoA + H2O + 2,3,4,5-Tetrahydrodipicolinate → CoA + N Acetyl L 2 amino 6 oxopimelate  (cytosol)

2. Acetyl L L diaminopimelate aminotransferase
   L-Glutamate + N Acetyl L 2 amino 6 oxopimelate → 2-Oxoglutarate + N6 Acetyl LL 2 6 diaminopimelate  (cytosol)
   Genes: WP_013840613.1

3. N6 acetyl LL 2 6 diaminoheptanedioate amidohydrolase
   H2O + N6 Acetyl LL 2 6 diaminopimelate ⇌ LL-2,6-Diaminoheptanedioate + Acetate  (cytosol)

4. Ornithine transaminase, EC 2.6.1.13
   2-Oxoglutarate + L Ornithine → L-Glutamate + L-Glutamate 5-semialdehyde  (cytosol)
   Genes: WP_013843687.1

5. Histidinol phosphate transaminase, EC 2.6.1.9
   L-Glutamate + 3-(Imidazol-4-yl)-2-oxopropyl phosphate → 2-Oxoglutarate + H+ + L-Histidinol phosphate  (cytosol)
   Genes: WP_013841336.1

6. Ornithine transacetylase, EC 2.3.1.35
   N2-Acetyl-L-ornithine + L-Glutamate ⇌ N-Acetyl-L-glutamate + L Ornithine  (cytosol)
   Genes: WP_013840420.1

7. Ornithine carbamoyltransferase, EC 2.1.3.3
   Carbamoyl phosphate + L Ornithine ⇌ L-Citrulline + H+ + Phosphate  (cytosol)
   Genes: WP_013840424.1

8. Arginase, EC 3.5.3.1
   L-Arginine + H2O → Urea + L Ornithine  (cytosol)
   Genes: WP_013843755.1

9. Dihydroxy acid dehydratase  2 3 dihydroxy 3 methylpentanoate
   (R)-2,3-Dihydroxy-3-methylpentanoate → H2O + R 2 Oxo 3 methylpentanoate  (cytosol)
   Genes: WP_013842410.1

10. Isoleucine dehydrogenase, EC 1.4.1.20, 1.4.1.9
   H2O + L-Isoleucine + NAD+ ⇌ H+ + NADH + Ammonium + R 2 Oxo 3 methylpentanoate  (cytosol)

11. Imidazoleglycerol phosphate dehydratase, EC 4.2.1.19
   D-erythro-1-(Imidazol-4-yl)glycerol 3-phosphate + H+ → H2O + 3-(Imidazol-4-yl)-2-oxopropyl phosphate  (cytosol)
   Genes: WP_041275636.1

12. Phosphoribosyl AMP cyclohydrolase, EC 3.5.4.19
   H+ + H2O + 1-(5-Phosphoribosyl)-AMP → 1-(5-Phosphoribosyl)-5-[(5-phosphoribosylamino)methylideneamino]imidazole-4-carboxamide  (cytosol)
   Genes: WP_013841341.1

13. O succinylhomoserine lyase  methanethiol, EC 4.2.99.9
   O-Succinyl-L-homoserine + Methanethiol → H+ + L-Methionine + Succinate  (cytosol)

14. L methionine R oxide  H2O2
   Hydrogen peroxide + L-Methionine → H2O + L methionine R oxide  (cytosol)
   Genes: WP_013843757.1

15. L methionine R oxide reductase  trdrd
   Reduced thioredoxin + L methionine R oxide → H2O + L-Methionine + Oxidized thioredoxin  (cytosol)
   Genes: WP_013843757.1

16. L methionine S oxide reductase  H2O2
   Hydrogen peroxide + L-Methionine → H2O + L Methionine S oxide  (cytosol)
   Genes: WP_013843758.1

17. L methionine S oxide reductase  trdrd, EC 1.8.4.13, 1.8.4.14
   Reduced thioredoxin + L Methionine S oxide → H2O + L-Methionine + Oxidized thioredoxin  (cytosol)
   Genes: WP_013843758.1

18. 2 keto 4 methylthiobutyrate transamination
   L-Aspartate + 2-keto-4-methylthiobutyrate → L-Methionine + Oxaloacetate  (cytosol)
   Genes: WP_013842324.1